# Starch and sucrose metabolism - Ignavigranum ruoffiae
KEGG pathway iru00500
Organism: Ignavigranum ruoffiae (Prokaryotes > Bacteria > Bacilli > Ignavigranum)
Genes are placed on KEGG's reference pathway by orthology. The organism may not use every step.
Only part of this genome's gene assignments is listed here.
Class: Metabolism > Carbohydrate metabolism

## Reactions
- D-Glucose 1-phosphate => UDP-glucose. UTP + D-Glucose 1-phosphate <=> Diphosphate + UDP-glucose (R00289, EC 2.7.7.9). Catalysed by UTP--glucose-1-phosphate uridylyltransferase: galU (M0R79_04185), galU (M0R79_06170).
- alpha,alpha'-Trehalose 6-phosphate => D-Glucose + D-Glucose 6-phosphate. H2O + alpha,alpha'-Trehalose 6-phosphate <=> D-Glucose + D-Glucose 6-phosphate (R00837, EC 3.2.1.93). Catalysed by trehalose-6-phosphate hydrolase: treC (M0R79_03155).
- alpha,alpha-Trehalose => alpha,alpha'-Trehalose 6-phosphate. alpha,alpha-Trehalose + Protein N(pi)-phospho-L-histidine <=> alpha,alpha'-Trehalose 6-phosphate + Protein histidine (R02780, EC 2.7.1.201). Catalysed by sugar PTS system EIIA component: M0R79_06425; trehalose PTS system EIIBC or EIIBCA component: treP (M0R79_03150).
- Cellobiose => 6-Phospho-beta-D-glucosyl-(1,4)-D-glucose. Protein N(pi)-phospho-L-histidine + Cellobiose <=> Protein histidine + 6-Phospho-beta-D-glucosyl-(1,4)-D-glucose (R11172, EC 2.7.1.205). Catalysed by cellobiose PTS system EIIA component: M0R79_01550; cellobiose PTS system EIIB component: M0R79_01555; cellobiose PTS system EIIC component: M0R79_01530.
- 6-Phospho-beta-D-glucosyl-(1,4)-D-glucose => D-Glucose 6-phosphate + D-Glucose. 6-Phospho-beta-D-glucosyl-(1,4)-D-glucose + H2O <=> D-Glucose + D-Glucose 6-phosphate (R00839, EC 3.2.1.86). Catalysed by 6-phospho-beta-glucosidase: M0R79_01520; 6-phospho-beta-glucosidase: M0R79_01535, M0R79_05665.
- Maltose => Maltose 6'-phosphate. Protein N(pi)-phospho-L-histidine + Maltose <=> Protein histidine + Maltose 6'-phosphate (R04111, EC 2.7.1.208). Catalysed by alpha-glucoside PTS system EIICB component: M0R79_06335; sugar PTS system EIIA component: M0R79_06425.
- D-Fructose => D-Fructose 6-phosphate. ATP + D-Fructose <=> ADP + D-Fructose 6-phosphate (R00760, EC 2.7.1.4). Catalysed by fructokinase: M0R79_01295.
- Sucrose => Sucrose 6-phosphate. Sucrose + Protein N(pi)-phospho-L-histidine <=> Sucrose 6-phosphate + Protein histidine (R00811, EC 2.7.1.211). Catalysed by sucrose PTS system EIIBCA or EIIBC component: M0R79_01030, M0R79_01305.
